7,8-dihydroneopterin triphosphate biosynthesis in Arcicella aurantiaca

Class: Cofactor biosynthesis. Proteins placed by automatic annotation (unreviewed entries).

Sub-pathway: 7,8-dihydroneopterin triphosphate from GTP
Step 1 of 1: GTP cyclohydrolase I (EC 3.5.4.16). Genes: folE (LV89_01877, A0A316E8H3)
  GTP + H2O = 7,8-dihydroneopterin 3'-triphosphate + formate + H(+) [RHEA:17473]
